Organism: Xenopus tropicalis. Proteins placed by automatic annotation (unreviewed entries).

Member: phosphoenolpyruvate carboxykinase (GTP) (EC 4.1.1.32). Genes: pck2 (TEgg043d01.1-001, Q28I57), pck1 (Q6P4W1), pck2 (A0A8J0SHA1)
  oxaloacetate + GTP = phosphoenolpyruvate + GDP + CO2 [RHEA:10388]
Member: phosphoenolpyruvate carboxykinase (GTP) (EC 4.1.1.32). Genes: pck1 (TTpA011c19.1-001, Q28CD9), pck1 (A0A803KGI3)
  oxaloacetate + GTP = phosphoenolpyruvate + GDP + CO2 [RHEA:10388]
  L-seryl-[protein] + GTP = O-phospho-L-seryl-[protein] + GDP + H(+) [RHEA:64020]
Member: fructose-bisphosphatase (EC 3.1.3.11). Genes: fbp2 (Q501L0), fbp1 (Q6P8F7), fbp1l (A0A6I8SIP7)
  beta-D-fructose 1,6-bisphosphate + H2O = beta-D-fructose 6-phosphate + phosphate [RHEA:11064]
Member: glucose-6-phosphatase (EC 3.1.3.9). Genes: g6pc1.2 (A8WH23), g6pc1.3 (F6T2L9), g6pc1 (F6VZ50)
  D-glucose 6-phosphate + H2O = D-glucose + phosphate [RHEA:16689]
Member: pyruvate carboxylase (EC 6.4.1.1). Genes: pc.2 (A0A6I8SN43)
  hydrogencarbonate + pyruvate + ATP = oxaloacetate + ADP + phosphate + H(+) [RHEA:20844]
Other members. Genes: LOC779477 (Q0V9G2), pck2 (A0A8J0PK54), fbp2 (A0A8J0PKF8), pck1 (A0A8J0PMK4), g6pc.2 (A0A8J0Q7M2), fbp1 (A0A8J0QIH8), g6pc3 (A0A8J0SZ49), g6pc (A0ACM8Q4I6), LOC100125173 (A0ACM8QCR6)

Pathway: gluconeogenesis (carbohydrate biosynthesis) in Xenopus tropicalis.
